# Aminoacyl-tRNA biosynthesis - Oleiharenicola sp. Vm1
KEGG pathway olv00970
Organism: Oleiharenicola sp. Vm1 (Prokaryotes > Bacteria > Verrucomicrobiota > Oleiharenicola)
Projected from a reference pathway through KEGG orthologs, so not all of it need apply to this organism.
Only part of this genome's gene assignments is listed here.
Class: Genetic Information Processing > Translation

Reactions
  L-Tyrosine => L-Tyrosyl-tRNA(Tyr). ATP + L-Tyrosine + tRNA(Tyr) <=> AMP + Diphosphate + L-Tyrosyl-tRNA(Tyr) (R02918, EC 6.1.1.1). Catalysed by tyrosyl-tRNA synthetase: tyrS (ACMYLB_14825).
  L-Arginine => L-Arginyl-tRNA(Arg). ATP + L-Arginine + tRNA(Arg) <=> AMP + Diphosphate + L-Arginyl-tRNA(Arg) (R03646, EC 6.1.1.19). Catalysed by arginyl-tRNA synthetase: argS (ACMYLB_16030).
  L-Asparagine => L-Asparaginyl-tRNA(Asn). ATP + L-Asparagine + tRNA(Asn) <=> AMP + Diphosphate + L-Asparaginyl-tRNA(Asn) (R03648, EC 6.1.1.22). Catalysed by asparaginyl-tRNA synthetase: asnS (ACMYLB_20415).
  L-Asparaginyl-tRNA(Asn) => L-Aspartyl-tRNA(Asn). L-Asparaginyl-tRNA(Asn) + L-Glutamate + Orthophosphate + ADP <=> L-Aspartyl-tRNA(Asn) + L-Glutamine + ATP + H2O (R04212, EC 6.3.5.6). Catalysed by aspartyl-tRNA(Asn)/glutamyl-tRNA(Gln) amidotransferase subunit B: gatB (ACMYLB_09090); aspartyl-tRNA(Asn)/glutamyl-tRNA(Gln) amidotransferase subunit C: gatC (ACMYLB_09100).
  L-Cysteine => L-Cysteinyl-tRNA(Cys). ATP + L-Cysteine + tRNA(Cys) <=> AMP + Diphosphate + L-Cysteinyl-tRNA(Cys) (R03650, EC 6.1.1.16). Catalysed by cysteinyl-tRNA synthetase: cysS (ACMYLB_09150).
  L-Glutamine => Glutaminyl-tRNA. ATP + L-Glutamine + tRNA(Gln) <=> AMP + Diphosphate + Glutaminyl-tRNA (R03652, EC 6.1.1.18). Catalysed by glutaminyl-tRNA synthetase: glnS (ACMYLB_11820).
  Glutaminyl-tRNA => L-Glutamyl-tRNA(Gln). Glutaminyl-tRNA + L-Glutamate + Orthophosphate + ADP <=> L-Glutamyl-tRNA(Gln) + L-Glutamine + ATP + H2O (R03905, EC 6.3.5.7). Catalysed by aspartyl-tRNA(Asn)/glutamyl-tRNA(Gln) amidotransferase subunit B: gatB; aspartyl-tRNA(Asn)/glutamyl-tRNA(Gln) amidotransferase subunit C: gatC.
  L-Histidine => L-Histidyl-tRNA(His). ATP + L-Histidine + tRNA(His) <=> AMP + Diphosphate + L-Histidyl-tRNA(His) (R03655, EC 6.1.1.21). Catalysed by histidyl-tRNA synthetase: hisS (ACMYLB_13825).
  L-Isoleucine => L-Isoleucyl-tRNA(Ile). ATP + L-Isoleucine + tRNA(Ile) <=> AMP + Diphosphate + L-Isoleucyl-tRNA(Ile) (R03656, EC 6.1.1.5). Catalysed by isoleucyl-tRNA synthetase: ileS (ACMYLB_14770).
  L-Leucine => L-Leucyl-tRNA. ATP + L-Leucine + tRNA(Leu) <=> AMP + Diphosphate + L-Leucyl-tRNA (R03657, EC 6.1.1.4). Catalysed by leucyl-tRNA synthetase: leuS (ACMYLB_14275).
  L-Lysine => L-Lysyl-tRNA. ATP + L-Lysine + tRNA(Lys) <=> AMP + Diphosphate + L-Lysyl-tRNA (R03658, EC 6.1.1.6). Catalysed by lysyl-tRNA synthetase, class II: lysS (ACMYLB_17825).
  L-Methionyl-tRNA + 10-Formyltetrahydrofolate <=> Tetrahydrofolate + N-Formylmethionyl-tRNA (R03940, EC 2.1.2.9). Catalysed by methionyl-tRNA formyltransferase: fmt (ACMYLB_11340).
  L-Phenylalanine => L-Phenylalanyl-tRNA(Phe). ATP + L-Phenylalanine + tRNA(Phe) <=> AMP + Diphosphate + L-Phenylalanyl-tRNA(Phe) (R03660, EC 6.1.1.20). Catalysed by phenylalanyl-tRNA synthetase alpha chain: pheS (ACMYLB_08110); phenylalanyl-tRNA synthetase beta chain: pheT (ACMYLB_08115).
  L-Serine => L-Seryl-tRNA(Ser). ATP + L-Serine + tRNA(Ser) <=> AMP + Diphosphate + L-Seryl-tRNA(Ser) (R03662, EC 6.1.1.11). Catalysed by seryl-tRNA synthetase: serS (ACMYLB_14675).
  L-Threonine => L-Threonyl-tRNA(Thr). ATP + L-Threonine + tRNA(Thr) <=> AMP + Diphosphate + L-Threonyl-tRNA(Thr) (R03663, EC 6.1.1.3). Catalysed by threonyl-tRNA synthetase: thrS (ACMYLB_09140).
  L-Tryptophan => L-Tryptophanyl-tRNA(Trp). ATP + L-Tryptophan + tRNA(Trp) <=> AMP + Diphosphate + L-Tryptophanyl-tRNA(Trp) (R03664, EC 6.1.1.2). Catalysed by tryptophanyl-tRNA synthetase: trpS (ACMYLB_16355).
  L-Aspartate => L-Aspartyl-tRNA(Asp). tRNA(Asp) + L-Aspartate + ATP <=> L-Aspartyl-tRNA(Asp) + Diphosphate + AMP (R05577, EC 6.1.1.12). Catalysed by aspartyl-tRNA synthetase: aspS (ACMYLB_09085).
  L-Serine => L-Seryl-tRNA(Sec). ATP + L-Serine + tRNA(Sec) <=> AMP + Diphosphate + L-Seryl-tRNA(Sec) (R08218, EC 6.1.1.11). Catalysed by seryl-tRNA synthetase: serS.

Other genes on the map
  ACMYLB_08040: tRNA-Gln [K14223]
